Spermidine biosynthesis in Paraburkholderia xenovorans LB400

Class: Amine and polyamine biosynthesis. Proteins placed by automatic annotation (unreviewed entries).

Sub-pathway: spermidine from putrescine
Step 1 of 1: spermidine synthase (EC 2.5.1.16). Genes: speE (Bxe_A0564, Q13U70)
  S-adenosyl 3-(methylsulfanyl)propylamine + putrescine = S-methyl-5'-thioadenosine + spermidine + H(+) [RHEA:12721]
